Citrate cycle (TCA cycle) in Lactiplantibacillus argentoratensis DSM 16365
Subsystem of Lactobacillus plantarum subsp. argentoratensis DSM 16365 (Tjmoutinho/Lactobacillus), a genome-scale metabolic model of Lactiplantibacillus argentoratensis DSM 16365. It holds 3 reactions and 2 genes.
The model file names no subsystems; reactions are grouped by the subsystem or pathway that their identifiers have in BiGG, VMH, KEGG or MetaCyc, so a group may be only a fragment of its pathway.

reaction | equation | compartment | EC | gene rule | PMID
(S)-malate hydro-lyase (fumarate-forming) | L-Malate <-> H2O + Fumarate | cytosol | 4.2.1.2 | 1423831_._3_._peg_._2083 | -
3-Carboxy-1-hydroxypropyl-ThPP:lipoamde | Lipoamide + 3-Carboxy-1-hydroxypropyl-ThPP <-> TPP + S-Succinyldihydrolipoamide | cytosol | 1.2.4.2 | 1423831_._3_._peg_._679 | -
2-Oxoglutarate:Thiamin diphosphate 2-oxidoreductase(decarboxylating | 2-Oxoglutarate + TPP + H+ -> CO2 + 3-Carboxy-1-hydroxypropyl-ThPP | cytosol | 1.2.4.2 | 1423831_._3_._peg_._679 | -

Genes: 1423831_._3_._peg_._679, 1423831_._3_._peg_._2083